# Nucleotide excision repair - Streptomyces cyanogenus
KEGG pathway scyg03420
Organism: Streptomyces cyanogenus (Prokaryotes > Bacteria > Actinomycetota > Streptomyces)
Projected from a reference pathway through KEGG orthologs, so not all of it need apply to this organism.
Class: Genetic Information Processing > Replication and repair

Nucleotide excision repair (NER) is a mechanism to recognize and repair bulky DNA damage caused by compounds, environmental carcinogens, and exposure to UV-light. In humans hereditary defects in the NER pathway are linked to at least three diseases: xeroderma pigmentosum (XP), Cockayne syndrome (CS), and trichothiodystrophy (TTD). The repair of damaged DNA involves at least 30 polypeptides within two different sub-pathways of NER known as transcription-coupled repair (TCR-NER) and global genome repair (GGR-NER). TCR refers to the expedited repair of lesions located in the actively transcribed strand of genes by RNA polymerase II (RNAP II). In GGR-NER the first step of damage recognition involves XPC-hHR23B complex together with XPE complex (in prokaryotes, uvrAB complex). The following steps of GGR-NER and TCR-NER are similar.

Genes:
* mfd (S1361_16720): Transcription-repair-coupling factor [K03723; EC 5.6.2.4]
* uvrA1 (S1361_10745): UvrABC system protein A [K03701]
* uvrA3 (S1361_34690): UvrABC system protein A [K03701]
* uvrB (S1361_10805): UvrABC system protein B [K03702]
* uvrC (S1361_10720): UvrABC system protein C [K03703]
* uvrD2 (S1361_23945): ATP-dependent DNA helicase UvrD1 [K03657; EC 5.6.2.4]
* pcrA2 (S1361_25675): ATP-dependent DNA helicase PcrA [K03657; EC 5.6.2.4]
* uvrD3 (S1361_25695): ATP-dependent DNA helicase UvrD2 [K03657; EC 5.6.2.4]
* polA1 (S1361_11005): DNA polymerase I [K02335; EC 2.7.7.7]
* ligA (S1361_27225): DNA ligase [K01972; EC 6.5.1.2]
* S1361_18110: hypothetical protein [K10843; EC 5.6.2.4]

Related pathways:
* RNA polymerase
